Target: SKA3
Organism: Homo sapiens
Evidence: text mining, prediction, high-throughput screens or automatic expansion of pathway diagrams; not curated as such by hand
Identifier: Q8IX90
Protein name: Spindle and kinetochore-associated protein 3

Text-mined or predicted regulation:
1. Transcription factors without a cited paper, each regulates transcription of SKA3: BRCA1, ZBTB33 [ENCODE-proximal]; EGR1, GATA2 [PAZAR, DoRothEA confidence D]
2. Phosphorylation at Thr190 by SKA3 [Sparser; PMID 19387489]